Pyrroloquinoline quinone biosynthesis in Halopseudomonas phragmitis

Class: Cofactor biosynthesis. Proteins placed by automatic annotation (unreviewed entries).

Member: pyrroloquinoline-quinone synthase (EC 1.3.3.11). Genes: pqqC (BVH74_17015, A0A1V0B8T5)
  6-(2-amino-2-carboxyethyl)-7,8-dioxo-1,2,3,4,7,8-hexahydroquinoline-2,4-dicarboxylate + 3 O2 = pyrroloquinoline quinone + 2 H2O2 + 2 H2O + H(+) [RHEA:10692]
Member: PqqA peptide cyclase (EC 1.21.98.4). Genes: pqqE (BVH74_17005, A0A1V0B8W1)
  [PQQ precursor protein] + S-adenosyl-L-methionine = E-Y cross-linked-[PQQ precursor protein] + 5'-deoxyadenosine + L-methionine + H(+) [RHEA:56836]
Other members. Genes: pqqD (BVH74_17010, A0A1V0B8S6), pqqB (BVH74_17020, A0A1V0B8Y1), pqqA (BVH74_17025, A0A1V0BAG8)
